Arginine biosynthesis in Roseomonas gilardii U14-5

Genome GCF_001941945.1 (Alphaproteobacteria); 11 of 12 orthologous groups present.

- ArgA, N-acetylglutamate synthase (COG1246; EC 2.3.1.1): RGI145_RS11255 (WP_075798403.1, 339 aa)
- ArgJ, Glutamate N-acetyltransferase (ornithine transacetylase) (COG1364; EC 2.3.1.1;EC 2.3.1.35): RGI145_RS12605 (WP_075798630.1, 411 aa)
- ArgB, N-acetylglutamate kinase (COG0548; EC 2.7.2.8): RGI145_RS07160 (WP_075797819.1, 294 aa)
- ArgC, N-acetyl-gamma-glutamylphosphate reductase (COG0002; EC 1.2.1.38): RGI145_RS05170 (WP_075799852.1, 325 aa), RGI145_RS07000 (WP_075797795.1, 318 aa)
- ArgD, Acetylornithine aminotransferase (COG4992; EC 2.6.1.11;EC 2.6.1.17): RGI145_RS04810 (WP_075797461.1, 400 aa)
- ArgE, Acetylornithine deacetylase (COG0624; EC 3.5.1.16): RGI145_RS06220 (WP_075797680.1, 397 aa), RGI145_RS06390 (WP_075797706.1, 403 aa), RGI145_RS07175 (WP_075797822.1, 370 aa), RGI145_RS08030 (WP_075797937.1, 463 aa), RGI145_RS08790 (WP_075798058.1, 416 aa), RGI145_RS08795 (WP_075798059.1, 434 aa), RGI145_RS11935 (WP_075798516.1, 368 aa), RGI145_RS12040 (WP_075798534.1, 379 aa), RGI145_RS12895 (WP_075798670.1, 465 aa), RGI145_RS13125 (WP_075798709.1, 425 aa), RGI145_RS13130 (WP_075800041.1, 393 aa), RGI145_RS16295 (WP_075799176.1, 430 aa), RGI145_RS18445 (WP_075799523.1, 405 aa), RGI145_RS20105 (WP_237183354.1, 410 aa), RGI145_RS20110 (WP_075800325.1, 420 aa), RGI145_RS20860 (WP_075800452.1, 432 aa), RGI145_RS20940 (WP_075800466.1, 474 aa), RGI145_RS21215 (WP_075800514.1, 467 aa)
- CarA, Carbamoylphosphate synthase small subunit (COG0505; EC 6.3.5.5): RGI145_RS13715 (WP_075798801.1, 484 aa)
- CarB, Carbamoylphosphate synthase large subunit (COG0458; EC 6.3.5.5): RGI145_RS13730 (WP_075798803.1, 1081 aa)
- ArgF, Ornithine carbamoyltransferase (COG0078; EC 2.1.3.3): RGI145_RS04815 (WP_075797462.1, 317 aa)
- ArgG, Argininosuccinate synthase (COG0137; EC 6.3.4.5): RGI145_RS01660 (WP_075796966.1, 411 aa)
- ArgH, Argininosuccinate lyase (COG0165; EC 4.3.2.1): RGI145_RS16545 (WP_237183299.1, 442 aa)
Not found in this genome: ArgD (COG0160)
